Organism: Gluconacetobacter takamatsuzukensis. Proteins placed by automatic annotation (unreviewed entries).

Sub-pathway: D-glyceraldehyde 3-phosphate and glycerone phosphate from D-glucose
Step 2 of 4: glucose-6-phosphate isomerase (EC 5.3.1.9). Genes: tal (HLH27_10120, A0A7W4KEF0)
  alpha-D-glucose 6-phosphate = beta-D-fructose 6-phosphate [RHEA:11816]

Sub-pathway: D-glyceraldehyde 3-phosphate from glycerone phosphate
Step 1 of 1: triose-phosphate isomerase (EC 5.3.1.1). Genes: tpiA (HLH27_04690, A0A7W4KCA7)
  D-glyceraldehyde 3-phosphate = dihydroxyacetone phosphate [RHEA:18585]

Sub-pathway: pyruvate from D-glyceraldehyde 3-phosphate
Step 2 of 5: phosphoglycerate kinase (EC 2.7.2.3). Genes: pgk (HLH27_06810, A0A7W4PNV6)
  (2R)-3-phosphoglycerate + ATP = (2R)-3-phospho-glyceroyl phosphate + ADP [RHEA:14801]
Step 3 of 5: phosphoglycerate mutase (2,3-diphosphoglycerate-dependent) (EC 5.4.2.11); phosphoglycerate mutase (2,3-diphosphoglycerate-independent) (EC 5.4.2.12). Genes: gpmI (HLH27_01460, A0A7W4KBA5)
  (2R)-2-phosphoglycerate = (2R)-3-phosphoglycerate [RHEA:15901]
Step 4 of 5: phosphopyruvate hydratase (EC 4.2.1.11). Genes: eno (HLH27_04715, A0A7W4KCD6)
  (2R)-2-phosphoglycerate = phosphoenolpyruvate + H2O [RHEA:10164]
Step 5 of 5: pyruvate kinase (EC 2.7.1.40). Genes: pyk (HLH27_03695, A0A7W4KBY0)
  pyruvate + ATP = phosphoenolpyruvate + ADP + H(+) [RHEA:18157]

Not placed at a step:
Other members. Genes: HLH27_00170 (A0A7W4PMQ4)

Pathway: glycolysis (carbohydrate degradation) in Gluconacetobacter takamatsuzukensis.
